A KEGG organism pathway
Organism: Nitratidesulfovibrio liaohensis (Prokaryotes > Bacteria > Thermodesulfobacteriota > Nitratidesulfovibrio)
The steps and any description are KEGG's general ones. This genome's genes are matched to them by orthology.
Only part of this genome's gene assignments is listed here.

[Reaction sequence 1]
(1) Sedoheptulose 7-phosphate <=> D-glycero-beta-D-manno-Heptose 7-phosphate (R05645, EC 5.3.1.28). Catalysed by D-sedoheptulose 7-phosphate isomerase: KPS_000704.
(2) D-glycero-beta-D-manno-Heptose 7-phosphate => D-glycero-beta-D-manno-Heptose 1,7-bisphosphate. ATP + D-glycero-beta-D-manno-Heptose 7-phosphate <=> ADP + D-glycero-beta-D-manno-Heptose 1,7-bisphosphate (R05646, EC 2.7.1.167). Catalysed by D-glycero-beta-D-manno-heptose-7-phosphate kinase: KPS_002285.
(3) D-glycero-beta-D-manno-Heptose 1,7-bisphosphate => D-glycero-beta-D-manno-Heptose 1-phosphate. D-glycero-beta-D-manno-Heptose 1,7-bisphosphate + H2O <=> D-glycero-beta-D-manno-Heptose 1-phosphate + Orthophosphate (R05647, EC 3.1.3.82). Catalysed by D-glycero-D-manno-heptose 1,7-bisphosphate phosphatase: KPS_003591.
(4) D-glycero-beta-D-manno-Heptose 1-phosphate => ADP-D-glycero-beta-D-manno-heptose. ATP + D-glycero-beta-D-manno-Heptose 1-phosphate <=> Diphosphate + ADP-D-glycero-beta-D-manno-heptose (R05644, EC 2.7.7.70). Catalysed by D-glycero-beta-D-manno-heptose 1-phosphate adenylyltransferase: rfaE2 (KPS_002774).
(5) ADP-D-glycero-beta-D-manno-heptose <=> ADP-L-glycero-beta-D-manno-heptose (R05176, EC 5.1.3.20). Catalysed by ADP-L-glycero-D-manno-heptose 6-epimerase: rfaD (KPS_001978).

[Reaction sequence 2]
(1) D-Ribulose 5-phosphate <=> D-Arabinose 5-phosphate. D-Arabinose 5-phosphate <=> D-Ribulose 5-phosphate (R01530, EC 5.3.1.13). Catalysed by arabinose-5-phosphate isomerase: KPS_002679.
(2) D-Arabinose 5-phosphate => 3-Deoxy-D-manno-octulosonate 8-phosphate. 3-Deoxy-D-manno-octulosonate 8-phosphate + Orthophosphate <=> Phosphoenolpyruvate + D-Arabinose 5-phosphate + H2O (R03254, EC 2.5.1.55). Catalysed by 2-dehydro-3-deoxyphosphooctonate aldolase (KDO 8-P synthase): kdsA (KPS_000551).
(3) 3-Deoxy-D-manno-octulosonate 8-phosphate => 3-Deoxy-D-manno-octulosonate. 3-Deoxy-D-manno-octulosonate 8-phosphate + H2O <=> 3-Deoxy-D-manno-octulosonate + Orthophosphate (R03350, EC 3.1.3.45). Catalysed by 3-deoxy-D-manno-octulosonate 8-phosphate phosphatase (KDO 8-P phosphatase): KPS_000550.
(4) 3-Deoxy-D-manno-octulosonate => CMP-3-deoxy-D-manno-octulosonate. CTP + 3-Deoxy-D-manno-octulosonate <=> Diphosphate + CMP-3-deoxy-D-manno-octulosonate (R03351, EC 2.7.7.38). Catalysed by 3-deoxy-manno-octulosonate cytidylyltransferase (CMP-KDO synthetase): KPS_002147, kdsB (KPS_002810).

[Reaction sequence 3]
(1) D-Glucose 1-phosphate => dTDP-glucose. dTTP + D-Glucose 1-phosphate <=> Diphosphate + dTDP-glucose (R02328, EC 2.7.7.24). Catalysed by glucose-1-phosphate thymidylyltransferase: rfbA (KPS_001662).
(2) dTDP-glucose => dTDP-4-oxo-6-deoxy-D-glucose. dTDP-glucose <=> dTDP-4-oxo-6-deoxy-D-glucose + H2O (R06513, EC 4.2.1.46). Catalysed by dTDP-glucose 4,6-dehydratase: rfbB (KPS_000165).
(3) dTDP-4-oxo-6-deoxy-D-glucose <=> dTDP-4-dehydro-beta-L-rhamnose (R06514, EC 5.1.3.13). Catalysed by dTDP-4-dehydrorhamnose 3,5-epimerase: KPS_002156, rfbC (KPS_003124).
(4) dTDP-4-dehydro-beta-L-rhamnose => dTDP-L-rhamnose. dTDP-L-rhamnose + NADP+ <=> dTDP-4-dehydro-beta-L-rhamnose + NADPH + H+ (R02777, EC 1.1.1.133). Catalysed by dTDP-4-dehydrorhamnose reductase: rfbD (KPS_000164).

[Reaction sequence 4]
(1) UDP-N-acetyl-alpha-D-glucosamine => UDP-N-acetyl-2-amino-2-deoxy-D-glucuronate. UDP-N-acetyl-alpha-D-glucosamine + 2 NAD+ + H2O <=> UDP-N-acetyl-2-amino-2-deoxy-D-glucuronate + 2 NADH + 2 H+ (R00421, EC 1.1.1.136). Catalysed by UDP-N-acetyl-D-glucosamine/UDP-N-acetyl-D-galactosamine dehydrogenase: KPS_002901.
(2) UDP-N-acetyl-2-amino-2-deoxy-D-glucuronate <=> UDP-N-acetyl-D-galactosaminuronic acid (R08706, EC 5.1.3.45). Catalysed by UDP-N-acetylglucosamine/UDP-N-acetyl-alpha-D-glucosaminouronate 4-epimerase: KPS_002648.
(3) From the substrate of step 1: UDP-N-acetyl-alpha-D-glucosamine <=> UDP-N-acetyl-D-galactosamine (R00418, EC 5.1.3.7). Catalysed by UDP-N-acetylglucosamine/UDP-N-acetyl-alpha-D-glucosaminouronate 4-epimerase: KPS_002648.
(4) UDP-N-acetyl-D-galactosamine => UDP-N-acetyl-D-galactosaminuronic acid. UDP-N-acetyl-D-galactosamine + 2 NAD+ + H2O <=> UDP-N-acetyl-D-galactosaminuronic acid + 2 NADH + 2 H+ (R06894, EC 1.1.1.-). Catalysed by UDP-N-acetyl-D-glucosamine/UDP-N-acetyl-D-galactosamine dehydrogenase: KPS_002901.

[Reaction sequence 5 (genes listed for only part of it)]
(1) Sedoheptulose 7-phosphate <=> D-glycero-alpha-D-manno-Heptose 7-phosphate (R09769, EC 5.3.1.28). Catalysed by D-sedoheptulose 7-phosphate isomerase: KPS_000704.
(2) D-glycero-alpha-D-manno-Heptose 7-phosphate => D-glycero-alpha-D-manno-Heptose 1,7-bisphosphate. Reaction R09770.
(3) D-glycero-alpha-D-manno-Heptose 1,7-bisphosphate => D-glycero-alpha-D-manno-Heptose 1-phosphate. D-glycero-alpha-D-manno-Heptose 1,7-bisphosphate + H2O <=> D-glycero-alpha-D-manno-Heptose 1-phosphate + Orthophosphate (R09771, EC 3.1.3.83). Catalysed by D-glycero-D-manno-heptose 1,7-bisphosphate phosphatase: KPS_003591.
(4) D-glycero-alpha-D-manno-Heptose 1-phosphate => GDP-D-glycero-alpha-D-manno-heptose. Reaction R09772.

[Reaction sequence 6 (genes listed for only part of it)]
(1) D-Glucose 1-phosphate <=> CDP-glucose. CTP + D-Glucose 1-phosphate <=> Diphosphate + CDP-glucose (R00956, EC 2.7.7.33). Catalysed by glucose-1-phosphate cytidylyltransferase: rfbF (KPS_002154).
(2) CDP-glucose => CDP-4-dehydro-6-deoxy-D-glucose. CDP-glucose <=> CDP-4-dehydro-6-deoxy-D-glucose + H2O (R02426, EC 4.2.1.45). Catalysed by CDP-glucose 4,6-dehydratase: rfbG (KPS_002155).
(3) CDP-4-dehydro-6-deoxy-D-glucose => CDP-4-dehydro-3,6-dideoxy-D-glucose. Reaction R03391 or R03392.
(4) CDP-4-dehydro-3,6-dideoxy-D-glucose => CDP-abequose. Reaction R08711.

[Further reactions]
  UDP-N-acetyl-alpha-D-glucosamine => UDP-2-acetamido-2,6-dideoxy-beta-L-arabino-hexos-4-ulose. UDP-N-acetyl-alpha-D-glucosamine <=> UDP-2-acetamido-2,6-dideoxy-beta-L-arabino-hexos-4-ulose + H2O (R09697, EC 4.2.1.115). Catalysed by UDP-N-acetylglucosamine 4,6-dehydratase: KPS_000839.
  UDP-glucose => UDP-glucuronate. UDP-glucose + H2O + 2 NAD+ <=> UDP-glucuronate + 2 NADH + 2 H+ (R00286, EC 1.1.1.22). Catalysed by UDPglucose 6-dehydrogenase: KPS_000381.
  GDP-mannose => GDP-4-dehydro-6-deoxy-D-mannose. GDP-mannose <=> GDP-4-dehydro-6-deoxy-D-mannose + H2O (R00888, EC 4.2.1.47). Catalysed by GDPmannose 4,6-dehydratase: gmd (KPS_003131).
  N,N'-Diacetyllegionaminate => CMP-N,N'-diacetyllegionaminate. CTP + N,N'-Diacetyllegionaminate <=> CMP-N,N'-diacetyllegionaminate + Diphosphate (R10182, EC 2.7.7.82). Catalysed by CMP-N,N'-diacetyllegionaminic acid synthase: KPS_002087.
  UDP-N-acetyl-alpha-D-glucosamine <=> UDP-N-acetyl-D-mannosamine (R00420, EC 5.1.3.14). Catalysed by UDP-N-acetylglucosamine 2-epimerase (non-hydrolysing): KPS_003060.
  D-Mannose 1-phosphate <=> GDP-mannose. GTP + D-Mannose 1-phosphate <=> Diphosphate + GDP-mannose (R00885, EC 2.7.7.13). Catalysed by mannose-1-phosphate guanylyltransferase / mannose-6-phosphate isomerase: KPS_003123.
  D-Glucose 1-phosphate <=> UDP-glucose. UTP + D-Glucose 1-phosphate <=> Diphosphate + UDP-glucose (R00289, EC 2.7.7.9). Catalysed by UTP--glucose-1-phosphate uridylyltransferase: galU (KPS_000078), KPS_003629.
  N-Acetyl-alpha-D-glucosamine 1-phosphate => UDP-N-acetyl-alpha-D-glucosamine. UTP + N-Acetyl-alpha-D-glucosamine 1-phosphate <=> Diphosphate + UDP-N-acetyl-alpha-D-glucosamine (R00416, EC 2.7.7.23). Catalysed by bifunctional UDP-N-acetylglucosamine pyrophosphorylase / glucosamine-1-phosphate N-acetyltransferase: glmU (KPS_001454).

Name of this pathway: O-Antigen nucleotide sugar biosynthesis - Nitratidesulfovibrio liaohensis
KEGG pathway clih00541
Class: Metabolism > Glycan biosynthesis and metabolism

[Modules complete in this genome]
  CMP-KDO biosynthesis, ribulose-5P => CMP-KDO (M00063)
  ADP-LDmanHep biosynthesis, sedoheptulose-7P => ADP-LDmanHep (M00064)
  dTDP-L-Rha biosynthesis, Glc-1P => dTDP-L-Rha (M00793)
  UDP-GalNAcA biosynthesis, UDP-GlcNAc => UDP-GalNAcA (M01036)
